A KEGG organism pathway
Organism: Sporosarcina sp. P33 (Prokaryotes > Bacteria > Bacilli > Sporosarcina)
Derived from the reference map by orthology, which does not show that the pathway is active here.

[Interactions and regulation (reference wiring, genes placed by orthology)]
  SporoP33_02390 [iscS]/SporoP33_15410 [iscS]/SporoP33_15455 [iscS] activates SporoP33_15370 [TST].
  SporoP33_02390 [iscS]/SporoP33_15410 [iscS]/SporoP33_15455 [iscS] activates SporoP33_10235 [tusA].
  SporoP33_10975 [moaD] binds SporoP33_10945 [moeB].
  SporoP33_10975 [moaD] activates SporoP33_10970 [MOCS2B].
  SporoP33_02390 [iscS]/SporoP33_15410 [iscS]/SporoP33_15455 [iscS] activates SporoP33_10945 [moeB].
  SporoP33_02390 [iscS]/SporoP33_15410 [iscS]/SporoP33_15455 [iscS] activates SporoP33_02385 [thiI].
  SporoP33_02385 [thiI] binds SporoP33_10375 [thiF].
  SporoP33_10385 [thiS] activates SporoP33_10375 [thiF].

[Genes]
  SporoP33_02390: aminotransferase class V [K04487; EC 2.8.1.7]
  SporoP33_15410: hypothetical protein [K04487; EC 2.8.1.7]
  SporoP33_15455: cysteine desulfurase NifS [K04487; EC 2.8.1.7]
  SporoP33_15370: thiosulfate sulfurtransferase [K01011; EC 2.8.1.1, 2.8.1.2]
  SporoP33_10235: hypothetical protein [K04085; EC 2.8.1.-]
  SporoP33_15460: tRNA 2-thiouridine(34) synthase MnmA [K00566; EC 2.8.1.13]
  SporoP33_10970: molybdopterin synthase subunit 2 [K03635; EC 2.8.1.12]
  SporoP33_10985: cyclic pyranopterin phosphate synthase [K03639; EC 4.1.99.22]
  SporoP33_10975: molybdopterin synthase sulfur carrier subunit [K03636]
  SporoP33_10945: thiamine biosynthesis protein ThiF [K21029; EC 2.7.7.80]
  SporoP33_10955: cyclic pyranopterin monophosphate synthase accessory protein [K03637; EC 4.6.1.17]
  SporoP33_10950: molybdenum cofactor biosynthesis protein [K03638; EC 2.7.7.75]
  SporoP33_02385: tRNA sulfurtransferase ThiI [K03151; EC 2.8.1.4]
  SporoP33_10385: thiamine biosynthesis protein ThiS [K03154]
  SporoP33_10375: thiamine biosynthesis protein MoeB [K03148; EC 2.7.7.73]

The pathway described above: Sulfur relay system - Sporosarcina sp. P33
KEGG pathway spor04122
Class: Genetic Information Processing > Folding, sorting and degradation
